Biotin biosynthesis in Caldicellulosiruptor owensensis OL

Class: Cofactor biosynthesis. Proteins placed by automatic annotation (unreviewed entries).

Sub-pathway: 7,8-diaminononanoate from 8-amino-7-oxononanoate (SAM route)
Step 1 of 1: adenosylmethionine--8-amino-7-oxononanoate transaminase (EC 2.6.1.62). Genes: bioA (Calow_2140, E4Q6P1)
  (8S)-8-amino-7-oxononanoate + S-adenosyl-L-methionine = S-adenosyl-4-methylsulfanyl-2-oxobutanoate + (7R,8S)-7,8-diammoniononanoate [RHEA:16861]

Sub-pathway: biotin from 7,8-diaminononanoate
Step 1 of 2: dethiobiotin synthase (EC 6.3.3.3). Genes: bioD (Calow_2141, E4Q6P2)
  (7R,8S)-7,8-diammoniononanoate + CO2 + ATP = (4R,5S)-dethiobiotin + ADP + phosphate + 3 H(+) [RHEA:15805]
Step 2 of 2: biotin synthase (EC 2.8.1.6). Genes: bioB (Calow_2139, E4Q6P0)
  (4R,5S)-dethiobiotin + (sulfur carrier)-SH + 2 reduced [2Fe-2S]-[ferredoxin] + 2 S-adenosyl-L-methionine = (sulfur carrier)-H + biotin + 2 5'-deoxyadenosine + 2 L-methionine + 2 oxidized [2Fe-2S]-[ferredoxin] [RHEA:22060]
